Pathway: Purine metabolism - Winkia neuii subsp. anitrata
KEGG pathway wne00230
Organism: Winkia neuii subsp. anitrata (Prokaryotes > Bacteria > Actinomycetota > Winkia)
The steps and any description are KEGG's general ones. This genome's genes are matched to them by orthology.
Only part of this genome's gene assignments is listed here.
Class: Metabolism > Nucleotide metabolism

[De novo purine biosynthesis, PRPP + glutamine => IMP (module M00048, complete in this genome)]
(1) 5-Phospho-alpha-D-ribose 1-diphosphate + L-Glutamine => 5-Phosphoribosylamine. 5-Phosphoribosylamine + Diphosphate + L-Glutamate <=> L-Glutamine + 5-Phospho-alpha-D-ribose 1-diphosphate + H2O (R01072, EC 2.4.2.14). Catalysed by amidophosphoribosyltransferase: purF (PIG85_09205).
(2) 5-Phosphoribosylamine => 5'-Phosphoribosylglycinamide. ATP + 5-Phosphoribosylamine + Glycine <=> ADP + Orthophosphate + 5'-Phosphoribosylglycinamide (R04144, EC 6.3.4.13). Catalysed by phosphoribosylamine---glycine ligase: purD (PIG85_01570).
(3) 5'-Phosphoribosylglycinamide => 5'-Phosphoribosyl-N-formylglycinamide. 10-Formyltetrahydrofolate + 5'-Phosphoribosylglycinamide <=> Tetrahydrofolate + 5'-Phosphoribosyl-N-formylglycinamide (R04325, EC 2.1.2.2). Catalysed by phosphoribosylglycinamide formyltransferase 1: purN (PIG85_02560). Alternatively: Formate + ATP + 5'-Phosphoribosylglycinamide <=> ADP + Orthophosphate + 5'-Phosphoribosyl-N-formylglycinamide (R06974, EC 6.3.1.21). Catalysed by phosphoribosylglycinamide formyltransferase 2: purT (PIG85_02330).
(4) 5'-Phosphoribosyl-N-formylglycinamide => 2-(Formamido)-N1-(5'-phosphoribosyl)acetamidine. ATP + 5'-Phosphoribosyl-N-formylglycinamide + L-Glutamine + H2O <=> ADP + Orthophosphate + 2-(Formamido)-N1-(5'-phosphoribosyl)acetamidine + L-Glutamate (R04463, EC 6.3.5.3). Catalysed by phosphoribosylformylglycinamidine synthase subunit PurS: PIG85_01595; phosphoribosylformylglycinamidine synthase subunit PurQ / glutaminase: purQ (PIG85_01600); phosphoribosylformylglycinamidine synthase subunit PurL: purL (PIG85_01605).
(5) 2-(Formamido)-N1-(5'-phosphoribosyl)acetamidine => Aminoimidazole ribotide. ATP + 2-(Formamido)-N1-(5'-phosphoribosyl)acetamidine <=> ADP + Orthophosphate + Aminoimidazole ribotide (R04208, EC 6.3.3.1). Catalysed by phosphoribosylformylglycinamidine cyclo-ligase: purM (PIG85_09200).
(6) Aminoimidazole ribotide => 5-Carboxyamino-1-(5-phospho-D-ribosyl)imidazole. ATP + Aminoimidazole ribotide + HCO3- <=> ADP + Orthophosphate + 5-Carboxyamino-1-(5-phospho-D-ribosyl)imidazole (R07404, EC 6.3.4.18). Catalysed by 5-(carboxyamino)imidazole ribonucleotide synthase: PIG85_03470.
(7) 5-Carboxyamino-1-(5-phospho-D-ribosyl)imidazole <=> 1-(5-Phospho-D-ribosyl)-5-amino-4-imidazolecarboxylate (R07405, EC 5.4.99.18). Catalysed by 5-(carboxyamino)imidazole ribonucleotide mutase: purE (PIG85_03475).
(8) 1-(5-Phospho-D-ribosyl)-5-amino-4-imidazolecarboxylate <=> 1-(5'-Phosphoribosyl)-5-amino-4-(N-succinocarboxamide)-imidazole. ATP + 1-(5-Phospho-D-ribosyl)-5-amino-4-imidazolecarboxylate + L-Aspartate <=> ADP + Orthophosphate + 1-(5'-Phosphoribosyl)-5-amino-4-(N-succinocarboxamide)-imidazole (R04591, EC 6.3.2.6). Catalysed by phosphoribosylaminoimidazole-succinocarboxamide synthase: PIG85_01590.
(9) 1-(5'-Phosphoribosyl)-5-amino-4-(N-succinocarboxamide)-imidazole <=> 1-(5'-Phosphoribosyl)-5-amino-4-imidazolecarboxamide. 1-(5'-Phosphoribosyl)-5-amino-4-(N-succinocarboxamide)-imidazole <=> Fumarate + 1-(5'-Phosphoribosyl)-5-amino-4-imidazolecarboxamide (R04559, EC 4.3.2.2). Catalysed by adenylosuccinate lyase: purB (PIG85_10435).
(10) 1-(5'-Phosphoribosyl)-5-amino-4-imidazolecarboxamide => 1-(5'-Phosphoribosyl)-5-formamido-4-imidazolecarboxamide. 10-Formyltetrahydrofolate + 1-(5'-Phosphoribosyl)-5-amino-4-imidazolecarboxamide <=> Tetrahydrofolate + 1-(5'-Phosphoribosyl)-5-formamido-4-imidazolecarboxamide (R04560, EC 2.1.2.3). Catalysed by phosphoribosylaminoimidazolecarboxamide formyltransferase / IMP cyclohydrolase: PIG85_02570.
(11) 1-(5'-Phosphoribosyl)-5-formamido-4-imidazolecarboxamide <=> IMP. IMP + H2O <=> 1-(5'-Phosphoribosyl)-5-formamido-4-imidazolecarboxamide (R01127, EC 3.5.4.10). Catalysed by phosphoribosylaminoimidazolecarboxamide formyltransferase / IMP cyclohydrolase: PIG85_02570.

[Guanine ribonucleotide biosynthesis, IMP => GDP,GTP (module M00050, complete in this genome)]
(1) IMP => Xanthosine 5'-phosphate. IMP + NAD+ + H2O <=> Xanthosine 5'-phosphate + NADH + H+ (R01130, EC 1.1.1.205). Catalysed by IMP dehydrogenase: guaB (PIG85_03255).
(2) Xanthosine 5'-phosphate => GMP. ATP + Xanthosine 5'-phosphate + Ammonia <=> AMP + Diphosphate + GMP (R01230, EC 6.3.5.2). Catalysed by GMP synthase (glutamine-hydrolysing): guaA (PIG85_02645). Alternatively: ATP + Xanthosine 5'-phosphate + L-Glutamine + H2O <=> AMP + Diphosphate + GMP + L-Glutamate (R01231, EC 6.3.5.2). Catalysed by GMP synthase (glutamine-hydrolysing): guaA.
(3) GMP <=> GDP. ATP + GMP <=> ADP + GDP (R00332, EC 2.7.4.8). Catalysed by guanylate kinase: gmk (PIG85_05545).
(4) GDP <=> GTP. ATP + GDP <=> ADP + GTP (R00330, EC 2.7.4.6). Catalysed by nucleoside-diphosphate kinase: ndk (PIG85_06850).

[Adenine ribonucleotide biosynthesis, IMP => ADP,ATP (module M00049, complete in this genome)]
(1) IMP => N6-(1,2-Dicarboxyethyl)-AMP. GTP + IMP + L-Aspartate <=> GDP + Orthophosphate + N6-(1,2-Dicarboxyethyl)-AMP (R01135, EC 6.3.4.4). Catalysed by adenylosuccinate synthase: PIG85_10135.
(2) N6-(1,2-Dicarboxyethyl)-AMP => AMP. N6-(1,2-Dicarboxyethyl)-AMP <=> Fumarate + AMP (R01083, EC 4.3.2.2). Catalysed by adenylosuccinate lyase: purB.
(3) AMP <=> ADP. ATP + AMP <=> 2 ADP (R00127, EC 2.7.4.3). Catalysed by adenylate kinase: PIG85_02910.
(4) ADP <=> ATP. ATP + NDP <=> ADP + Nucleoside triphosphate (R00331, EC 2.7.4.6). Catalysed by nucleoside-diphosphate kinase: ndk.

[Deoxyribonucleotide biosynthesis, ADP/GDP/CDP/UDP => dATP/dGTP/dCTP/dUTP (module M00053, complete in this genome)]
(1) ADP => dADP. dADP + Thioredoxin disulfide + H2O <=> Thioredoxin + ADP (R02017, EC 1.17.4.1). Catalysed by ribonucleoside-diphosphate reductase alpha chain: nrdE (PIG85_00515); ribonucleoside-diphosphate reductase beta chain: nrdF (PIG85_00840).
(2) dADP <=> dATP. ATP + dADP <=> ADP + dATP (R01137, EC 2.7.4.6). Catalysed by nucleoside-diphosphate kinase: ndk.
(3) New starting compound: GDP => dGDP. dGDP + Thioredoxin disulfide + H2O <=> GDP + Thioredoxin (R02019, EC 1.17.4.1). Catalysed by ribonucleoside-diphosphate reductase alpha chain: nrdE; ribonucleoside-diphosphate reductase beta chain: nrdF.
(4) dGDP <=> dGTP. ATP + dGDP <=> ADP + dGTP (R01857, EC 2.7.4.6). Catalysed by nucleoside-diphosphate kinase: ndk.
(5) New starting compound: CDP => dCDP. dCDP + Thioredoxin disulfide + H2O <=> Thioredoxin + CDP (R02024, EC 1.17.4.1). Catalysed by ribonucleoside-diphosphate reductase alpha chain: nrdE; ribonucleoside-diphosphate reductase beta chain: nrdF.
(6) dCDP => dCTP. ATP + dCDP <=> ADP + dCTP (R02326, EC 2.7.4.6). Catalysed by nucleoside-diphosphate kinase: ndk.
(7) New starting compound: UDP => dUDP. dUDP + Thioredoxin disulfide + H2O <=> Thioredoxin + UDP (R02018, EC 1.17.4.1). Catalysed by ribonucleoside-diphosphate reductase alpha chain: nrdE; ribonucleoside-diphosphate reductase beta chain: nrdF.
(8) dUDP => dUTP. ATP + dUDP <=> ADP + dUTP (R02331, EC 2.7.4.6). Catalysed by nucleoside-diphosphate kinase: ndk.

[Adenine ribonucleotide degradation, AMP => Urate (module M00958, partly present)]
(1) AMP => IMP. Reaction R00181.
(2) IMP => Inosine. IMP + H2O <=> Inosine + Orthophosphate (R01126, EC 3.1.3.5). Catalysed by 5'-nucleotidase: PIG85_01555.
(3) From the substrate of step 1: AMP => Adenosine. AMP + H2O <=> Adenosine + Orthophosphate (R00183, EC 3.1.3.5). Catalysed by 5'-nucleotidase: PIG85_01555.
(4) Adenosine => Inosine. Adenosine + H2O <=> Inosine + Ammonia (R01560, EC 3.5.4.4). Catalysed by purine-nucleoside/S-methyl-5'-thioadenosine phosphorylase / adenosine deaminase: pgeF (PIG85_06435).
(5) Inosine <=> Hypoxanthine. Inosine + Orthophosphate <=> Hypoxanthine + alpha-D-Ribose 1-phosphate (R01863, EC 2.4.2.1). Catalysed by purine-nucleoside phosphorylase: deoD (PIG85_10005); purine-nucleoside/S-methyl-5'-thioadenosine phosphorylase / adenosine deaminase: pgeF.
(6) Hypoxanthine => Xanthine. Reaction R01768 or R01769.
(7) Xanthine => Urate. Reaction R02103 or R02107.

[Guanine ribonucleotide degradation, GMP => Urate (module M00959, partly present)]
(1) GMP => Guanosine. GMP + H2O <=> Guanosine + Orthophosphate (R01227, EC 3.1.3.5). Catalysed by 5'-nucleotidase: PIG85_01555.
(2) Guanosine <=> Guanine. Guanosine + Orthophosphate <=> Guanine + alpha-D-Ribose 1-phosphate (R02147, EC 2.4.2.1). Catalysed by purine-nucleoside phosphorylase: deoD; purine-nucleoside/S-methyl-5'-thioadenosine phosphorylase / adenosine deaminase: pgeF.
(3) Guanine => Xanthine. Reaction R01676.
(4) Xanthine => Urate. Reaction R02103 or R02107.

[Further reactions]
  D-Ribose 5-phosphate => 5-Phospho-alpha-D-ribose 1-diphosphate. ATP + D-Ribose 5-phosphate <=> AMP + 5-Phospho-alpha-D-ribose 1-diphosphate (R01049, EC 2.7.6.1). Catalysed by ribose-phosphate pyrophosphokinase: PIG85_08140.
  1-(5'-Phosphoribosyl)-5-amino-4-imidazolecarboxamide <=> 5-Amino-4-imidazolecarboxyamide. 1-(5'-Phosphoribosyl)-5-amino-4-imidazolecarboxamide + Diphosphate <=> 5-Amino-4-imidazolecarboxyamide + 5-Phospho-alpha-D-ribose 1-diphosphate (R04378, EC 2.4.2.7). Catalysed by adenine phosphoribosyltransferase: PIG85_05710.
  Adenine => Hypoxanthine. Adenine + H2O <=> Hypoxanthine + Ammonia (R01244, EC 3.5.4.2). Catalysed by adenine deaminase: add (PIG85_06295).
  Hypoxanthine => IMP. IMP + Diphosphate <=> Hypoxanthine + 5-Phospho-alpha-D-ribose 1-diphosphate (R01132, EC 2.4.2.8). Catalysed by hypoxanthine phosphoribosyltransferase: hpt (PIG85_08535).
  Adenine <=> Deoxyadenosine. Deoxyadenosine + Orthophosphate <=> Adenine + 2-Deoxy-D-ribose 1-phosphate (R02557, EC 2.4.2.1). Catalysed by purine-nucleoside phosphorylase: deoD.
  dAMP <=> dADP. ATP + dAMP <=> ADP + dADP (R01547, EC 2.7.4.3). Catalysed by adenylate kinase: PIG85_02910.
  dAMP <=> Deoxyadenosine. dAMP + H2O <=> Deoxyadenosine + Orthophosphate (R02088, EC 3.1.3.5). Catalysed by 5'-nucleotidase: PIG85_01555.
  Deoxyinosine <=> Hypoxanthine. Deoxyinosine + Orthophosphate <=> Hypoxanthine + 2-Deoxy-D-ribose 1-phosphate (R02748, EC 2.4.2.1). Catalysed by purine-nucleoside phosphorylase: deoD.
  AMP <=> Adenine. AMP + Diphosphate <=> Adenine + 5-Phospho-alpha-D-ribose 1-diphosphate (R00190, EC 2.4.2.7). Catalysed by adenine phosphoribosyltransferase: PIG85_05710.
  Inosine => Hypoxanthine. Inosine + H2O <=> Hypoxanthine + D-Ribose (R01770, EC 3.2.2.2). Catalysed by inosine/uridine nucleosidase: PIG85_01060.
  Adenosine <=> Adenine. Adenosine + Orthophosphate <=> Adenine + alpha-D-Ribose 1-phosphate (R01561, EC 2.4.2.1). Catalysed by purine-nucleoside phosphorylase: deoD; purine-nucleoside/S-methyl-5'-thioadenosine phosphorylase / adenosine deaminase: pgeF.
  Xanthine => Xanthosine 5'-phosphate. Xanthosine 5'-phosphate + Diphosphate <=> Xanthine + 5-Phospho-alpha-D-ribose 1-diphosphate (R02142, EC 2.4.2.8). Catalysed by hypoxanthine phosphoribosyltransferase: hpt.
  Xanthosine 5'-phosphate => Xanthosine. Xanthosine 5'-phosphate + H2O <=> Xanthosine + Orthophosphate (R02719, EC 3.1.3.5). Catalysed by 5'-nucleotidase: PIG85_01555.
  Xanthosine <=> Xanthine. Xanthosine + Orthophosphate <=> Xanthine + alpha-D-Ribose 1-phosphate (R02297, EC 2.4.2.1). Catalysed by purine-nucleoside phosphorylase: deoD.
  ADP => P1,P4-Bis(5'-adenosyl)tetraphosphate. ADP + ATP <=> Orthophosphate + P1,P4-Bis(5'-adenosyl)tetraphosphate (R00126, EC 2.7.7.53). Catalysed by ATP adenylyltransferase: PIG85_05775.
  ATP => dATP. ATP + Formate <=> dATP + CO2 + H2O (R11634, EC 1.1.98.6). Catalysed by ribonucleoside-triphosphate reductase (formate): nrdD (PIG85_01210).
  Guanine => GMP. GMP + Diphosphate <=> Guanine + 5-Phospho-alpha-D-ribose 1-diphosphate (R01229, EC 2.4.2.8). Catalysed by hypoxanthine phosphoribosyltransferase: hpt.
  dGTP => dGMP. dGTP + H2O <=> dGMP + Diphosphate (R01855, EC 3.6.1.-). Catalysed by XTP/dITP diphosphohydrolase: rdgB (PIG85_07565).
  dGMP <=> Deoxyguanosine. dGMP + H2O <=> Deoxyguanosine + Orthophosphate (R01968, EC 3.1.3.5). Catalysed by 5'-nucleotidase: PIG85_01555.
  dGMP <=> dGDP. ATP + dGMP <=> ADP + dGDP (R02090, EC 2.7.4.8). Catalysed by guanylate kinase: gmk.
  N6-Succino-2-amino-2'-deoxyadenylate => dZMP. N6-Succino-2-amino-2'-deoxyadenylate <=> dZMP + Fumarate (R12851, EC 4.3.2.2). Catalysed by adenylosuccinate lyase: purB.
  dZMP => dZDP. dZMP + ATP <=> dZDP + ADP (R12852, EC 2.7.4.8). Catalysed by guanylate kinase: gmk.
  dZDP => dZTP. dZDP + ATP <=> dZTP + ADP (R12853, EC 2.7.4.6). Catalysed by nucleoside-diphosphate kinase: ndk.
  Deoxyguanosine <=> Guanine. Deoxyguanosine + Orthophosphate <=> Guanine + 2-Deoxy-D-ribose 1-phosphate (R01969, EC 2.4.2.1). Catalysed by purine-nucleoside phosphorylase: deoD.
  dGTP => Deoxyguanosine. dGTP + H2O <=> Deoxyguanosine + Triphosphate (R01856, EC 3.1.5.1). Catalysed by dGTPase: PIG85_04585.
  GTP => Guanosine 3'-diphosphate 5'-triphosphate. ATP + GTP <=> AMP + Guanosine 3'-diphosphate 5'-triphosphate (R00429, EC 2.7.6.5). Catalysed by GTP diphosphokinase / guanosine-3',5'-bis(diphosphate) 3'-diphosphatase: PIG85_05705.
  Guanosine 3'-diphosphate 5'-triphosphate <=> Guanosine 3',5'-bis(diphosphate). Guanosine 3'-diphosphate 5'-triphosphate + H2O <=> Guanosine 3',5'-bis(diphosphate) + Orthophosphate (R03409, EC 3.6.1.11, 3.6.1.40). Catalysed by exopolyphosphatase / guanosine-5'-triphosphate,3'-diphosphate pyrophosphatase: PIG85_08055.
  Guanosine 3',5'-bis(diphosphate) <=> GDP. Guanosine 3',5'-bis(diphosphate) + H2O <=> GDP + Diphosphate (R00336, EC 3.1.7.2). Catalysed by GTP diphosphokinase / guanosine-3',5'-bis(diphosphate) 3'-diphosphatase: PIG85_05705.
  GTP => dGTP. GTP + Formate <=> dGTP + CO2 + H2O (R11633, EC 1.1.98.6). Catalysed by ribonucleoside-triphosphate reductase (formate): nrdD.
  IDP <=> ITP. ATP + IDP <=> ADP + ITP (R00722, EC 2.7.4.6). Catalysed by nucleoside-diphosphate kinase: ndk.
  ITP => IMP. ITP + H2O <=> IMP + Diphosphate (R00720, EC 3.6.1.66). Catalysed by XTP/dITP diphosphohydrolase: rdgB.
  alpha-D-Ribose 1-phosphate <=> D-Ribose 5-phosphate (R01057, EC 5.4.2.2). Catalysed by phosphoglucomutase: pgm (PIG85_09275).
  XTP => Xanthosine 5'-phosphate. XTP + H2O <=> Xanthosine 5'-phosphate + Diphosphate (R02720, EC 3.6.1.66). Catalysed by XTP/dITP diphosphohydrolase: rdgB.
  dIDP <=> dITP. ATP + dIDP <=> ADP + dITP (R03530, EC 2.7.4.6). Catalysed by nucleoside-diphosphate kinase: ndk.
  dITP => 2'-Deoxyinosine 5'-phosphate. dITP + H2O <=> 2'-Deoxyinosine 5'-phosphate + Diphosphate (R03531, EC 3.6.1.66). Catalysed by XTP/dITP diphosphohydrolase: rdgB.
  Adenylyl sulfate => P1,P4-Bis(5'-adenosyl)tetraphosphate. Adenylyl sulfate + ATP <=> Sulfate + P1,P4-Bis(5'-adenosyl)tetraphosphate (R01618, EC 2.7.7.53). Catalysed by ATP adenylyltransferase: PIG85_05775.

[Modules complete in this genome]
  De novo purine biosynthesis, PRPP + glutamine => IMP (M00048)
  Adenine ribonucleotide biosynthesis, IMP => ADP,ATP (M00049)
  Guanine ribonucleotide biosynthesis, IMP => GDP,GTP (M00050)
  Deoxyribonucleotide biosynthesis, ADP/GDP/CDP/UDP => dATP/dGTP/dCTP/dUTP (M00053)
  PRPP biosynthesis, ribose-5P => PRPP (M00005)
